Organism: Capsicum annuum
Source: MapMan bin assignment (PLAZA 5.0)

Genes assigned to this bin (1):
- CAN.G186.26

MapMan bin: RNA biosynthesis > RNA polymerase II-dependent transcription > transcription co-activation > MEDIATOR complex > tail module > component MED15
Identifier: 15.3.4.4.3.5
Parent bin: RNA biosynthesis > RNA polymerase II-dependent transcription > transcription co-activation > MEDIATOR complex > tail module
